Pathway: Starch and sucrose metabolism - Cotesia typhae
KEGG pathway ctyp00500
Organism: Cotesia typhae (Eukaryotes > Animals > Insects > Hymenoptera)
The steps and any description are KEGG's general ones. This genome's genes are matched to them by orthology.
Only part of this genome's gene assignments is listed here.
Class: Metabolism > Carbohydrate metabolism

Glycogen biosynthesis, glucose-1P => glycogen/starch (module M00854, partly present)
1. D-Glucose 1-phosphate => UDP-glucose. UTP + D-Glucose 1-phosphate <=> Diphosphate + UDP-glucose (R00289, EC 2.7.7.9). Catalysed by UTP--glucose-1-phosphate uridylyltransferase: Ugp (141529877).
2. UDP-glucose => Amylose. UDP-glucose + Amylose <=> UDP + Amylose (R00292, EC 2.4.1.11). Catalysed by glycogen synthase: Glys (141534945).
3. From the substrate of step 1: D-Glucose 1-phosphate => ADP-glucose. Reaction R00948.
4. ADP-glucose => Amylose. Reaction R02421.
5. Amylose <=> Starch (R02110, EC 2.4.1.18). Catalysed by 1,4-alpha-glucan branching enzyme: Agbe (141532300).

Further reactions
- Starch => D-Glucose 1-phosphate. Starch + Orthophosphate <=> Amylose + D-Glucose 1-phosphate (R02111, EC 2.4.1.1). Catalysed by glycogen phosphorylase: Glyp (141534714); glycogen debranching enzyme: 141526387.
- D-Glucose => D-Glucose 6-phosphate. ATP + D-Glucose <=> ADP + D-Glucose 6-phosphate (R00299, EC 2.7.1.1). Catalysed by hexokinase: 141530643, Hex-a (141533410).
- alpha,alpha-Trehalose => D-Glucose. alpha,alpha-Trehalose + H2O <=> 2 D-Glucose (R00010, EC 3.2.1.28). Catalysed by alpha,alpha-trehalase: 141526922, 141530454.
- D-Glucose 6-phosphate <=> D-Fructose 6-phosphate (R00771, EC 5.3.1.9). Catalysed by glucose-6-phosphate isomerase: Pgi (141537153).
- UDP-glucose + D-Glucose 6-phosphate => alpha,alpha'-Trehalose 6-phosphate. UDP-glucose + alpha-D-Glucose 6-phosphate <=> UDP + alpha,alpha'-Trehalose 6-phosphate (R02737, EC 2.4.1.15). Catalysed by trehalose 6-phosphate synthase/phosphatase: Tps1 (141534871).
- alpha,alpha'-Trehalose 6-phosphate => alpha,alpha-Trehalose. alpha,alpha'-Trehalose 6-phosphate + H2O <=> alpha,alpha-Trehalose + Orthophosphate (R02778, EC 3.1.3.12). Catalysed by trehalose 6-phosphate synthase/phosphatase: Tps1.
- Starch <=> Dextrin + Maltose (R02112, EC 3.2.1.1). Catalysed by alpha-amylase: 141533645, 141533704.
- Maltose => D-Glucose. Maltose + H2O <=> 2 D-Glucose (R00028, EC 3.2.1.20). Catalysed by alpha-glucosidase: 141537367; lysosomal alpha-glucosidase: 141535597.
- Maltodextrin => Maltose. Maltodextrin + H2O <=> Maltose (R11262, EC 3.2.1.1). Catalysed by alpha-amylase: 141533645, 141533704.
- Sucrose => D-Glucose + D-Fructose. Sucrose + H2O <=> D-Fructose + D-Glucose (R00801, EC 3.2.1.20). Catalysed by alpha-glucosidase: 141537367; lysosomal alpha-glucosidase: 141535597.
- D-Fructose => D-Fructose 6-phosphate. ATP + D-Fructose <=> ADP + D-Fructose 6-phosphate (R00760, EC 2.7.1.1). Catalysed by hexokinase: 141530643, Hex-a.

Other genes on the map
- Pgm2a (141538373): (RefSeq) phosphoglucomutase 2 [K15779; EC 5.4.2.2, 5.4.2.7]

Modules complete in this genome
- Glycogen degradation, glycogen => glucose-6P (M00855)
